Pathway: Exopolysaccharide biosynthesis - Arcobacter venerupis
KEGG pathway avp00543
Organism: Arcobacter venerupis (Prokaryotes > Bacteria > Campylobacterota > Arcobacter)
Derived from the reference map by orthology, which does not show that the pathway is active here.
Class: Metabolism > Glycan biosynthesis and metabolism

Extracellular polysaccharides or exopolysaccharides (EPS) are diverse macromolecules synthesized by microorganisms and secreted into the surrounding environment. Major parts of biofilms for bacterial communities are formed by exopolysaccharides, such as colonic acid, alginate, Psl polysaccharide, poly-N-acetyl-glucosamine and vibrio polysaccharide. Other examples of EPSs include amylovoran and stewartan in plant-pathogenic bacteria, as well as industrially used xanthan.

Genes
  AVENP_2919: 4-alpha-L-fucosyltransferase [K12582; EC 2.4.1.325]
  AVENP_1805: membrane-bound O-acyl transferase, MBOAT family [K19294]
  AVENP_2254: membrane-bound O-acyl transferase, MBOAT family [K19294]
  AVENP_2256: membrane-bound O-acyl transferase, MBOAT family [K19294]
  cysE (AVENP_1871): serine O-acetyltransferase [K00640; EC 2.3.1.30]
  AVENP_0934: glycosyltransferase, family 1 [K16558; EC 2.-.-.-]
